Organism: Rattus norvegicus (translated from human by orthology)
Modification: phosphorylation
Evidence: text mining, prediction, high-throughput screens or automatic expansion of pathway diagrams; not curated as such by hand; the effect may be indirect

Proteins and sites reported downstream:
1. Aqp2: Ser256 [REACH, Sparser; PMID 27892464]; Ser269 [REACH, Sparser; PMID 27892464]
2. Ptk2: Tyr397 [REACH, Sparser; PMID 32195251]
3. Pxn: Tyr118 [REACH; PMID 23844260]
4. Src: Tyr419 [Sparser; PMID 24077283]
5. Stat3: Tyr705 [Sparser; PMID 29502342]
6. XP+006230684: Tyr421 [REACH, Sparser; PMID 31667337]

Upstream protein: Wnt5a